Regulon: OB06G15740 targets
Species: Oryza brachyantha
Database: PlantRegMap
Method: promoter motif matches that lie in conserved elements or pass the FunTFBS conservation filter

Targets with a functional binding site (FunTFBS) (15):
OB03G14090, OB08G27890, OB02G42220, OB01G48870, OB05G16250, OB02G22620, OB06G11680, OB01G41640, OB06G16170, OB03G16810, OB07G26990, OB01G38320, OB01G43010, OB11G20410, OB05G33290

Targets with a motif in a conserved element (128):
OB01G41950, OB01G44750, OB01G36160, MLO, OB07G22650, OB02G28960, OB08G10140, OB05G27310, OB03G32350, OB03G17760, OB09G10380, OB11G15490, OB04G16140, OB04G18180, OB01G30340, OB01G34520, OB05G16510, OB09G10360, OB05G30050, OB01G18870, OB04G20650, OB02G25820, OB03G21110, OB11G27770, OB02G32750,
OB08G15490, OB03G11570, OB11G18670, OB01G22520, OB01G29550, OB02G17090, OB03G13620, OB05G34760, OB06G35470, OB08G15480, OB02G43290, OB01G23280, OB11G11590, OB11G20760, OB12G26860, OB02G25850, OB07G21850, OB03G25070, OB03G12650, OB07G14240, OB02G11150, OB10G25180, OB01G45820, OB02G13330, OB01G47540,
OB08G11890, OB03G34760, OB01G22730, OB08G25970, OB12G12330, OB02G22350, OB02G11320, OB03G10960, OB03G48960, OB03G39120, OB03G12950, OB11G10810, OB11G21280, OB01G43220, OB01G18100, OB03G20890, OB03G35220, OB05G19420, OB09G14290, OB12G26930, OB02G28210, OB11G10980, OB10G26080, OB03G18110, OB03G28350,
OB01G27190, OB12G14640, OB08G11910, OB09G25750, OB12G26610, OB02G25840, OB08G18140, OB03G10950, OB02G33170, OB06G28050, OB06G12370, OB07G30000, OB06G19500, OB08G27910, OB06G28570, OB03G27180, OB01G27990, OB08G21720, OB05G32130, OB11G27730, OB03G19300, OB04G25810, OB01G10790, OB01G13240, OB11G12300,
OB12G16980, OB02G16780, OB01G40800, OB11G28160, OB11G11960, OB05G34030, OB04G21960, OB05G12490, OB08G25150, OB03G38160, OB08G25130, OB08G24600, OB02G39870, OB03G25660, OB06G32680, OB03G28570, OB04G22150, OB08G22530, OB03G37790, OB05G27370, OB02G45190, OB08G25960, OB03G18180, OB01G45970, OB06G14270,
OB0093G10040, OB03G31680, OB01G44910
